Biotin-Carboxyl Carrier Protein Assembly (SMP0361077)

Organism: Parabacteroides goldsteinii dnLKV18
Category: Metabolite Pathway / Metabolic
Propagated by homology from SMP0002079

Summary
The assembly of a biotin-carboxyl carrier protein starts with a biotin carboxyl carrier protein monomer interacting with an ATP, and a biotin through a biotin -acetyl-coa-carboxylase ligase resulting in the release of a hydrogen ion, an AMP, a diphosphate and a biotynylated BCCP monomer. The latter compound reacts spontaneously to create a biotinylated BCCP dimer. This compound in turn reacts with a hydrogen carbonate and an ATP driven biotin carboxylase resulting in the release of ADP, a hydrogen Ion , a phosphate and a carboxylated biotinylated BCCP dimer. This complex can be degraded by reacting with water, an acetyl0CoA, and an ATP driven acetyl-CoA carboxyltransferase resulting in the release of a hydrogen ion, a phosphate, an ADP, a malonyl-CoA and a biotynylated BCCP dimer

Reactions among these elements
1. Adenosine triphosphate + Biotin + Biotin-Carboxyl Carrying Protein => Hydrogen Ion + Adenosine monophosphate + Pyrophosphate + Biotinylated [BCCP monomer]; catalysed by biotin-[acetyl-CoA carboxylase] synthetase
2. Biotinylated [BCCP monomer] => a biotinylated [BCCP dimer]

Proteins
Biotin carboxylase; Pyruvate carboxylase

Genes in the diagram
C803_04191, C803_00577, C803_04640, C803_01084, C803_04885

Compounds and other labels in the diagram
a biotinylated [BCCP dimer]; Acetyl-CoA; Adenosine diphosphate; Adenosine monophosphate; Adenosine triphosphate; Biotin; Biotin-Carboxyl Carrying Protein; Biotinylated [BCCP monomer]; carboxylated-biotinylated [BCCP dimer]; Hydrogen carbonate; Hydrogen Ion; Malonyl-CoA; Phosphate; Pyrophosphate; Water